EMBL GEMs Thermus brockianus GE 1: Nitrogen metabolism
Organism: Thermus brockianus GE 1
3 reactions and 2 genes.
The model file names no subsystems; reactions are grouped by the subsystem or pathway that their identifiers have in BiGG, VMH, KEGG or MetaCyc, so a group may be only a fragment of its pathway.

- CO2 + 5,10-Methylenetetrahydrofolate + NADH + Ammonium -> Glycine + NAD+ + 5,6,7,8-Tetrahydrofolate in the cytosol. GLYCL 2 (EC 2.1.2.10), encoded by WP_071677444.1.
- 2 H+ + Nitrate + 2 Reduced ferredoxin -> H2O + Nitrite + 2 Oxidized ferredoxin in the cytosol. Ferredoxin-nitrate reductase (EC 1.7.7.2), encoded by WP_071678241.1.
- 3 Menaquinol 8 [cytosol] + 2 H+ [periplasm] + Nitrite [periplasm] -> 3 Menaquinone 8 [cytosol] + 2 H2O [periplasm] + Ammonium [periplasm]. Nitrite Reductase (Menaquinole-8, periplasm), no gene assigned.